Pathway: Ribosome biogenesis in eukaryotes - Balaenoptera musculus (blue whale)
KEGG pathway bmus03008
Organism: Balaenoptera musculus (blue whale) (Eukaryotes > Animals > Mammals > Artiodactyla)
Genes are placed on KEGG's reference pathway by orthology. The organism may not use every step.
Class: Genetic Information Processing > Translation

## Genes
* POP1 (118883601): ribonucleases P/MRP protein subunit POP1 isoform X1 [K01164; EC 3.1.26.5]
* 118882108: 5S ribosomal RNA [K01981]
* 118883134: 5S ribosomal RNA [K01981]
* 118883147: 5S ribosomal RNA [K01981]
* 118888091: 5S ribosomal RNA [K01981]
* 118891360: 5S ribosomal RNA [K01981]
* 118901356: 5S ribosomal RNA [K01981]
* 118904560: 5S ribosomal RNA [K01981]
* CSNK2A1 (118880892): casein kinase II subunit alpha [K03097; EC 2.7.11.1]
* CSNK2A2 (118885266): casein kinase II subunit alpha' [K03097; EC 2.7.11.1]
* CSNK2B (118903298): casein kinase II subunit beta [K03115]
* EIF6 (118881328): translation initiation factor 6 [K03264]
* POP5 (118880358): ribonuclease P/MRP protein subunit POP5 [K03537; EC 3.1.26.5]
* POP4 (118885766): ribonuclease P protein subunit p29 [K03538; EC 3.1.26.5]
* RPP30 (118882519): ribonuclease P protein subunit p30 [K03539; EC 3.1.26.5]
* DROSHA (118892432): ribonuclease 3 isoform X1 [K03685; EC 3.1.26.3]
* GTPBP4 (118890020): nucleolar GTP-binding protein [K06943]
* RIOK1 (118903399): serine/threonine-protein kinase RIO1 isoform X1 [K07178; EC 2.7.11.1]
* RIOK2 (118893089): serine/threonine-protein kinase RIO2 isoform X1 [K07179; EC 2.7.11.1]
* 118883065: 60S ribosomal export protein NMD3 [K07562]
* NMD3 (118893869): 60S ribosomal export protein NMD3 [K07562]
* RAN (118880152): GTP-binding nuclear protein Ran [K07936]
* 118902647: GTP-binding nuclear protein Ran-like [K07936]
* RCL1 (118896616): RNA 3'-terminal phosphate cyclase-like protein [K11108]
* GAR1 (118895548): H/ACA ribonucleoprotein complex subunit 1 [K11128]
* NHP2 (118892971): H/ACA ribonucleoprotein complex subunit 2 [K11129]
* DKC1 (118888550): H/ACA ribonucleoprotein complex subunit 4 [K11131; EC 5.4.99.-]
* NOB1 (118885062): RNA-binding protein NOB1 [K11883]
* XRN1 (118894987): 5'-3' exoribonuclease 1 [K12618; EC 3.1.13.-]
* XRN2 (118881443): 5'-3' exoribonuclease 2 [K12619; EC 3.1.13.-]
* SNU13 (118902665): NHP2-like protein 1 isoform X1 [K12845]
* REXO2 (118899977): oligoribonuclease [K13288; EC 3.1.-.-]
* NXT1 (118882015): NTF2-related export protein 1/2 [K14285]
* NXT2 (118889158): NTF2-related export protein 1/2 [K14285]
* XPO1 (118905979): exportin-1 [K14290]
* 118887602: small nucleolar RNA U3 [K14483]
* 118887603: small nucleolar RNA U3 [K14483]
* 118887604: small nucleolar RNA U3 [K14483]
* 118889390: small nucleolar RNA U3 [K14483]
* 118893744: small nucleolar RNA U3 [K14483]
* 118895061: small nucleolar RNA U3 [K14483]
* 118897590: small nucleolar RNA U3 [K14483]
* 118900315: small nucleolar RNA U3 [K14483]
* 118904607: small nucleolar RNA U3 [K14483]
* 118906568: small nucleolar RNA U3 [K14483]
* NAT10 (118899713): N-acetyltransferase 10 [K14521; EC 2.3.1.-]
* RPP38 (118889792): ribonuclease P protein subunit p38 isoform X1 [K14523; EC 3.1.26.5]
* RPP25 (118890396): ribonuclease P protein subunit p25 [K14525; EC 3.1.26.5]
* RPP25L (118897284): ribonuclease P protein subunit p25-like protein [K14525; EC 3.1.26.5]
* POP7 (118880698): ribonuclease P protein subunit p20 [K14527; EC 3.1.26.5]
* RPP40 (118903361): ribonuclease P protein subunit p40 [K14530; EC 3.1.26.5]
* EFL1 (118890339): ribosome assembly protein 1 [K14536; EC 3.6.5.-]
* GNL2 (118900476): nuclear GTP-binding protein [K14537]
* GNL3L (118888217): nuclear GTP-binding protein [K14538]
* GNL3 (118904082): nuclear GTP-binding protein [K14538]
* LSG1 (118894690): large subunit GTPase 1 [K14539; EC 3.6.1.-]
* NOL6 (118896552): U3 small nucleolar RNA-associated protein 22 [K14544]
* RRP7A (118902097): ribosomal RNA-processing protein 7 [K14545]
* WDR43 (118906496): U3 small nucleolar RNA-associated protein 5 [K14546]
* UTP4 (118885395): U3 small nucleolar RNA-associated protein 4 [K14548]
* UTP15 (118892273): U3 small nucleolar RNA-associated protein 15 [K14549]
* HEATR1 (118882802): U3 small nucleolar RNA-associated protein 10 [K14550]
* WDR75 (118898055): NET1-associated nuclear protein 1 (U3 small nucleolar RNA-associated protein 17) [K14552]
* UTP18 (118886259): U3 small nucleolar RNA-associated protein 18 [K14553]
* WDR36 (118893179): U3 small nucleolar RNA-associated protein 21 [K14554]
* TBL3 (118881134): U3 small nucleolar RNA-associated protein 13 [K14555]
* WDR3 (118893509): U3 small nucleolar RNA-associated protein 12 [K14556]
* UTP6 (118886926): U3 small nucleolar RNA-associated protein 6 [K14557]
* PWP2 (118894768): periodic tryptophan protein 2 [K14558]
* MPHOSPH10 (118890703): U3 small nucleolar RNA-associated protein MPP10 [K14559]
* IMP3 (118891042): U3 small nucleolar ribonucleoprotein protein IMP3 [K14560]
* IMP4 (118898260): U3 small nucleolar ribonucleoprotein protein IMP4 [K14561]
* TCOF1 (118892683): Treacher Collins syndrome protein [K14562]
* FBL (118885844): rRNA 2'-O-methyltransferase fibrillarin [K14563; EC 2.1.1.-]
* 118889846: rRNA 2'-O-methyltransferase fibrillarin [K14563; EC 2.1.1.-]
* FBLL1 (118891880): rRNA 2'-O-methyltransferase fibrillarin [K14563; EC 2.1.1.-]
* NOP56 (118881103): nucleolar protein 56 [K14564]
* NOP58 (118897927): nucleolar protein 58 [K14565]
* UTP14A (118888976): U3 small nucleolar RNA-associated protein 14 [K14567]
* EMG1 (118901658): ribosomal RNA small subunit methyltransferase NEP1 [K14568; EC 2.1.1.260]
* BMS1 (118882774): ribosome biogenesis protein BMS1 [K14569]
* REXO5 (118880778): RNA exonuclease [K14570; EC 3.1.-.-]
* 118886855: RNA exonuclease [K14570; EC 3.1.-.-]
* REXO1 (118892839): RNA exonuclease [K14570; EC 3.1.-.-]
* 118897004: RNA exonuclease [K14570; EC 3.1.-.-]
* NVL (118894344): ribosome biogenesis ATPase [K14571]
* MDN1 (118905207): midasin [K14572]
* RBM28 (118900895): nucleolar protein 4 [K14573]
* SBDS (118881433): ribosome maturation protein SDO1 [K14574]
* AFG2A (118895943): ATPase family gene 2 protein homolog A [K14575]
* AK6 (118892149): adenylate kinase isoenzyme 6 [K18532; EC 2.7.4.3]
